Organism: Prevotella denticola CRIS 18C-A. Proteins placed by automatic annotation (unreviewed entries).

Other members. Genes: lspA (HMPREF9303_1107, F0H9Y6)

Pathway: lipoprotein biosynthesis (signal peptide cleavage) (protein modification) in Prevotella denticola CRIS 18C-A.
